Organism: Rosa chinensis
Source: RchinensisCyc enzyme list, placed on PMN pathways by enzyme name (computationally predicted pathway/genome database)

Reaction steps:
1. S-adenosyl-L-methionine + (indol-3-yl)acetate => methyl (indol-3-yl)acetate + S-adenosyl-L-homocysteine (EC 2.1.1.278)
   enzyme: indole-3-acetate carboxyl methyltransferase, encoded by RcHm_v2.0_Chr5g0041561
   follows step 2
2. methyl (indol-3-yl)acetate + H2O => H+ + (indol-3-yl)acetate + methanol (EC 3.1.1.1)
   no enzyme is linked to this step in the database

Genes (1): RcHm_v2.0_Chr5g0041561

Pathway name: methyl indole-3-acetate interconversion

Identifier: PWY-6303
Synonyms: MeIAA interconversion; Methyl IAA biosynthesis
Pathway class: Auxin Biosynthesis; Metabolite Interconversion
Linked pathways: (indol-3-yl)acetate -> indole-3-acetate biosynthesis II
Evidence in the reference record: experimental
References: PMID 16169896, 18467465

Summary (from the reference record of this pathway):
Indole-3-acetic acid (IAA) is an abundant form of the potent phytohormone auxin. It affects many aspects of plant growth and development and also participates in responses to biotic and abiotic stimuli [PMID 15749753, 18541211]. IAA can be conjugated to a number of small molecules, including sugars and amino acids and it can be modified with additional functional groups, including a methyl group. All of these additions, including methylation, can affect the biological activity and biochemical properties of this important hormone [PMID 15749753]. The biological relevance of methyl IAA (MeIAA) is still under investigation. The addition of a methyl group to IAA converts it from an acid to a nonpolar compound and should enable it to cross membranes more easily. [PMID 18467465]. Some experiments suggest that MeIAA is an inactive form of IAA [PMID 18467465]. On the other hand, several studies have shown that the exogenous application of MeIAA can cause auxin-like phenotypic changes in plants, and, in some cases, the phenotypes are even stronger than when IAA is applied directly [PMID 16169896, 17926040]. Therefore, if MeIAA is inactive, this suggests that plants must have adequate levels of MeIAA methylesterase activity to convert exogenously applied MeIAA to IAA. Endogenous MeIAA, like methyl salicylate [PMID 17916738], may be a transport form of the hormone that is moved from its site of production to a site of auxin activity and then transformed into active IAA by methylesterases [PMID 18467465]. MeIAA is difficult to detect in plants [PMID 16169896, 18467465], and this compound only accumulates at very low levels in Arabidopsis [PMID 18367217] however it has been observed in a number of plant species (catalogued in KNApSAcK). In addition, the phenotypic effects caused by changes the levels of IAMT or MES activity in plants argue that this pathway is important for normal plant growth and development [PMID 16169896, 18467465]. Additional work will be needed to clarify the biological role of MeIAA and to identify the taxonomic distribution of this pathway that can reversibly methylate an important regulator of plant growth, development, and environmental response. Please note: Neither MeIAA nor MeIAA methylesterase activity have been experimentally verified in Populus trichocarpa or Picea glauca even though both have active IAA methyltransferases [PMID 17499822, 19369216]. However, it seems likely that the back reaction occurs. Notably, Populus trichocarpa and other Picea species do have predicted proteins with high similarity to the MeIAA methylesterase from Arabidopsis.
